Protein neddylation in Metarhizium robertsii ARSEF 23

Class: Protein modification. Proteins placed by automatic annotation (unreviewed entries).

Other members. Genes: MAA_02714 (E9ERW8), MAA_04332 (E9EWD3)
